16S rRNA modification in Flavivirga eckloniae ECD14

Genome GCF_002886045.1 (Bacteroidota); 10 of 16 orthologous groups present.

- RsmA, 16S rRNA A1518 and A1519 N6-dimethyltransferase RsmA/KsgA/DIM1 (COG0030; EC 2.1.1.182): C1H87_RS13860 (WP_102758274.1, 264 aa)
  adenosine(1518)/adenosine(1519) in 16S rRNA + 4 S-adenosyl-L-methionine = N(6)-dimethyladenosine(1518)/N(6)-dimethyladenosine(1519) in 16S rRNA + 4 S-adenosyl-L-homocysteine + 4 H(+)
- RsmB, 16S rRNA C967 or C1407 C5-methylase, RsmB/RsmF family (COG0144; EC 2.1.1.176): C1H87_RS19550 (WP_102757435.1, 404 aa)
  cytidine(967) in 16S rRNA + S-adenosyl-L-methionine = 5-methylcytidine(967) in 16S rRNA + S-adenosyl-L-homocysteine + H(+)
- RsmD, 16S rRNA G966 N2-methylase RsmD (COG0742; EC 2.1.1.171): C1H87_RS00170 (WP_102753874.1, 179 aa)
  guanosine(966) in 16S rRNA + S-adenosyl-L-methionine = N(2)-methylguanosine(966) in 16S rRNA + S-adenosyl-L-homocysteine + H(+)
- RsmE, 16S rRNA U1498 N3-methylase RsmE (COG1385; EC 2.1.1.193): C1H87_RS22690 (WP_102758013.1, 235 aa)
  uridine(1498) in 16S rRNA + S-adenosyl-L-methionine = N(3)-methyluridine(1498) in 16S rRNA + S-adenosyl-L-homocysteine + H(+)
- RsmG, 16S rRNA G527 N7-methylase RsmG (COG0357; EC 2.1.1.170): C1H87_RS06875 (WP_102755103.1, 210 aa)
  guanosine(527) in 16S rRNA + S-adenosyl-L-methionine = N(7)-methylguanosine(527) in 16S rRNA + S-adenosyl-L-homocysteine
- RmsH, 16S rRNA C1402 N4-methylase RsmH (COG0275; EC 2.1.1.199): C1H87_RS07520 (WP_102755223.1, 298 aa)
  cytidine(1402) in 16S rRNA + S-adenosyl-L-methionine = N(4)-methylcytidine(1402) in 16S rRNA + S-adenosyl-L-homocysteine + H(+)
- RsmI, 16S rRNA C1402 (ribose-2'-O) methylase RsmI (COG0313; EC 2.1.1.198): C1H87_RS03600 (WP_102754508.1, 238 aa), C1H87_RS12895 (WP_102756211.1, 225 aa)
  cytidine(1402) in 16S rRNA + S-adenosyl-L-methionine = 2'-O-methylcytidine(1402) in 16S rRNA + S-adenosyl-L-homocysteine + H(+)
- RimM, 16S rRNA maturation factor RimM (COG0806): C1H87_RS15055 (WP_102756601.1, 174 aa)
- RsuA, 16S rRNA U516 or 23S rRNA U2605 pseudouridylate synthase RsuA (COG1187; EC 5.4.99.19): C1H87_RS05090 (WP_102754783.1, 201 aa), C1H87_RS16445 (WP_102758299.1, 281 aa), C1H87_RS17500 (WP_102757054.1, 252 aa)
  uridine(516) in 16S rRNA = pseudouridine(516) in 16S rRNA
- YbeY, 16S rRNA maturation RNase YbeY (COG0319): C1H87_RS12265 (WP_102756094.1, 136 aa)
Not found in this genome: RsmC (COG2813), IMP4 (COG2136), Nop10 (COG2260), Tsr3 (COG2042), GAR1 (COG3277), RlmE (COG0293)
